Pathway: Amino sugar and nucleotide sugar metabolism - Brevundimonas goettingensis
KEGG pathway bgoe00520
Organism: Brevundimonas goettingensis (Prokaryotes > Bacteria > Alphaproteobacteria > Brevundimonas)
Derived from the reference map by orthology, which does not show that the pathway is active here.
Class: Metabolism > Glycan biosynthesis and metabolism

[UDP-MurNAc biosynthesis, Fru-6P => UDP-MurNAc (module M00995, complete in this genome)]
Step 1: D-Fructose 6-phosphate => D-Glucosamine 6-phosphate. L-Glutamine + D-Fructose 6-phosphate <=> L-Glutamate + D-Glucosamine 6-phosphate (R00768, EC 2.6.1.16). Catalysed by glutamine---fructose-6-phosphate transaminase (isomerizing): glmS (IFJ75_19460).
Step 2: D-Glucosamine 6-phosphate <=> alpha-D-Glucosamine 1-phosphate. alpha-D-Glucosamine 1-phosphate <=> D-Glucosamine 6-phosphate (R02060, EC 5.4.2.10). Catalysed by phosphoglucosamine mutase: IFJ75_19455.
Step 3: alpha-D-Glucosamine 1-phosphate => N-Acetyl-alpha-D-glucosamine 1-phosphate. Acetyl-CoA + alpha-D-Glucosamine 1-phosphate <=> CoA + N-Acetyl-alpha-D-glucosamine 1-phosphate (R05332, EC 2.3.1.157). Catalysed by bifunctional UDP-N-acetylglucosamine pyrophosphorylase / glucosamine-1-phosphate N-acetyltransferase: glmU (IFJ75_09960).
Step 4: N-Acetyl-alpha-D-glucosamine 1-phosphate => UDP-N-acetyl-alpha-D-glucosamine. UTP + N-Acetyl-alpha-D-glucosamine 1-phosphate <=> Diphosphate + UDP-N-acetyl-alpha-D-glucosamine (R00416, EC 2.7.7.23). Catalysed by bifunctional UDP-N-acetylglucosamine pyrophosphorylase / glucosamine-1-phosphate N-acetyltransferase: glmU.
Step 5: UDP-N-acetyl-alpha-D-glucosamine => UDP-N-acetyl-3-(1-carboxyvinyl)-D-glucosamine. Phosphoenolpyruvate + UDP-N-acetyl-alpha-D-glucosamine <=> UDP-N-acetyl-3-(1-carboxyvinyl)-D-glucosamine + Orthophosphate (R00660, EC 2.5.1.7). Catalysed by UDP-N-acetylglucosamine 1-carboxyvinyltransferase: murA (IFJ75_10805).
Step 6: UDP-N-acetyl-3-(1-carboxyvinyl)-D-glucosamine => UDP-N-acetylmuramate. UDP-N-acetylmuramate + NAD+ <=> UDP-N-acetyl-3-(1-carboxyvinyl)-D-glucosamine + NADH + H+ (R03191, EC 1.3.1.98). Catalysed by UDP-N-acetylmuramate dehydrogenase: murB (IFJ75_02535). Alternatively: UDP-N-acetylmuramate + NADP+ <=> UDP-N-acetyl-3-(1-carboxyvinyl)-D-glucosamine + NADPH + H+ (R03192, EC 1.3.1.98). Catalysed by UDP-N-acetylmuramate dehydrogenase: murB.

[UDP-Glc biosynthesis, Glc => UDP-Glc (module M00549, complete in this genome)]
Step 1: alpha-D-Glucose => alpha-D-Glucose 6-phosphate. ATP + alpha-D-Glucose <=> ADP + alpha-D-Glucose 6-phosphate (R01786, EC 2.7.1.2). Catalysed by glucokinase: glk (IFJ75_13910).
Step 2: alpha-D-Glucose 6-phosphate <=> D-Glucose 1-phosphate. D-Glucose 1-phosphate <=> alpha-D-Glucose 6-phosphate (R00959, EC 5.4.2.2). Catalysed by phosphoglucomutase: IFJ75_00520; phosphomannomutase / phosphoglucomutase: IFJ75_14135.
Step 3: D-Glucose 1-phosphate <=> UDP-glucose. UTP + D-Glucose 1-phosphate <=> Diphosphate + UDP-glucose (R00289, EC 2.7.7.9). Catalysed by UTP--glucose-1-phosphate uridylyltransferase: IFJ75_19465.

[UDP-GlcA/GalA biosynthesis, UDP-Glc => UDP-GlcA => UDP-GalA (module M00999, complete in this genome)]
Step 1: UDP-glucose => UDP-glucuronate. UDP-glucose + H2O + 2 NAD+ <=> UDP-glucuronate + 2 NADH + 2 H+ (R00286, EC 1.1.1.22). Catalysed by UDPglucose 6-dehydrogenase: IFJ75_09815.
Step 2: UDP-glucuronate <=> UDP-D-galacturonate (R01385, EC 5.1.3.6). Catalysed by UDP-glucuronate 4-epimerase: IFJ75_00705.

[UDP-Galf biosynthesis, UDP-Glc => UDP-Galf (module M01004, complete in this genome)]
Step 1: UDP-glucose <=> UDP-alpha-D-galactose (R00291, EC 5.1.3.2). Catalysed by UDP-glucose 4-epimerase: IFJ75_00630.
Step 2: UDP-alpha-D-galactose <=> UDP-alpha-D-galactofuranose (R00505, EC 5.4.99.9). Catalysed by UDP-galactopyranose mutase: glf (IFJ75_08570).

[UDP-MurNAc biosynthesis, anhMurNAc => UDP-MurNAc (module M00996, partly present)]
Step 1: 1,6-Anhydro-N-acetyl-beta-muramate => N-Acetylmuramic acid 6-phosphate. Reaction R12755. No gene is listed for this step.
Step 2: N-Acetylmuramic acid 6-phosphate => N-Acetylmuramate. Reaction R11785. No gene is listed for this step.
Step 3: N-Acetylmuramate => N-Acetylmuramic acid alpha-1-phosphate. N-Acetylmuramate + ATP <=> N-Acetylmuramic acid alpha-1-phosphate + ADP (R11024, EC 2.7.1.221). Catalysed by N-acetylmuramate 1-kinase: IFJ75_19150.
Step 4: N-Acetylmuramic acid alpha-1-phosphate => UDP-N-acetylmuramate. N-Acetylmuramic acid alpha-1-phosphate + UTP <=> UDP-N-acetylmuramate + Diphosphate (R11025, EC 2.7.7.99). Catalysed by N-acetyl-alpha-D-muramate 1-phosphate uridylyltransferase: IFJ75_19155.

[Further reactions]
  UDP-D-xylose <=> UDP-L-arabinose. UDP-L-arabinose <=> UDP-D-xylose (R01473, EC 5.1.3.5). Catalysed by UDP-arabinose 4-epimerase: galE (IFJ75_08575).
  D-Mannose 6-phosphate <=> D-Mannose 1-phosphate (R01818, EC 5.4.2.8). Catalysed by phosphomannomutase / phosphoglucomutase: IFJ75_14135.
  N-Acetyl-D-glucosamine => N-Acetyl-alpha-D-glucosamine 1-phosphate. N-Acetyl-D-glucosamine + ATP <=> N-Acetyl-alpha-D-glucosamine 1-phosphate + ADP (R08968, EC 2.7.1.162, 2.7.1.-). Catalysed by N-acetylmuramate 1-kinase: IFJ75_19150.
  Chitobiose => N-Acetyl-D-glucosamine. Chitobiose + H2O <=> 2 N-Acetyl-D-glucosamine (R00022, EC 3.2.1.52). Catalysed by beta-N-acetylhexosaminidase: nagZ (IFJ75_05490).
  alpha-D-Glucose 6-phosphate <=> beta-D-Fructose 6-phosphate (R02740, EC 5.3.1.9). Catalysed by glucose-6-phosphate isomerase: pgi (IFJ75_16175).
  alpha-D-Glucose 6-phosphate <=> D-Fructose 6-phosphate (R13199, EC 5.3.1.9). Catalysed by glucose-6-phosphate isomerase: pgi.
  D-Glucose 1-phosphate => dTDP-glucose. dTTP + D-Glucose 1-phosphate <=> Diphosphate + dTDP-glucose (R02328, EC 2.7.7.24). Catalysed by glucose-1-phosphate thymidylyltransferase: rfbA (IFJ75_00610).
  UDP-glucose => UDP-6-sulfoquinovose. UDP-glucose + Sulfite <=> UDP-6-sulfoquinovose + H2O (R05775, EC 3.13.1.1). Catalysed by UDP-sulfoquinovose synthase: IFJ75_16710.
  UDP-L-arabinose <=> UDP-L-arabinofuranose (R09009, EC 5.4.99.9). Catalysed by UDP-galactopyranose mutase: glf.
  D-Mannose => D-Mannose 6-phosphate. Protein N(pi)-phospho-L-histidine + D-Mannose <=> Protein histidine + D-Mannose 6-phosphate (R02630, EC 2.7.1.191). Catalysed by mannose PTS system EIIA component: IFJ75_17965.
  D-Fructose => D-Fructose 6-phosphate. ATP + D-Fructose <=> ADP + D-Fructose 6-phosphate (R00760, EC 2.7.1.4). Catalysed by fructokinase: IFJ75_10970, IFJ75_12325.

[Modules complete in this genome]
  UDP-Glc biosynthesis, Glc => UDP-Glc (M00549)
  UDP-GlcNAc biosynthesis, prokaryotes, Fru-6P => UDP-GlcNAc (M00909)
  UDP-MurNAc biosynthesis, Fru-6P => UDP-MurNAc (M00995)
  UDP-GlcA/GalA biosynthesis, UDP-Glc => UDP-GlcA => UDP-GalA (M00999)
  UDP-Galf biosynthesis, UDP-Glc => UDP-Galf (M01004)
